Bile acid recycling in Camelus dromedarius
Subsystem of 9838 (GEMsforTrophicLevels), a genome-scale metabolic model of Camelus dromedarius. It holds 33 reactions and 16 genes.

- H2O + sulfoglycolithocholate => glycolithocholate + H+ + sulfate in the cytosol. Steryl-Sulfatase (EC 3.1.6.2), encoded by ENSCDRG00005019178. PMID 1606923, 10049998.
- AMP + choloyl-CoA + PPi <=> ATP + cholate + CoA in the endoplasmic reticulum. HMR_1848 (EC 6.2.1.7), encoded by SLC27A5 or SLC27A2. PMID 10749848, 10884298, 438652.
- cholate [extracellular] + GSH [cytosol] + HCO3- [cytosol] <=> cholate [cytosol] + GSH [extracellular] + HCO3- [extracellular]. HMR_1875, encoded by LOC105096489 or SLCO1A2 or SLC7A9. PMID 11076394, 11076396, 14579113.
- cholate [extracellular] + glutathionyl-leukotriene C4 [cytosol] + HCO3- [cytosol] <=> cholate [cytosol] + glutathionyl-leukotriene C4 [extracellular] + HCO3- [extracellular]. HMR_1880, encoded by LOC105096489 or SLCO1A2 or SLC7A9. PMID 11076394, 11076396, 14579113.
- cholate [extracellular] + HCO3- [cytosol] + S-glutathionyl-2-4-dinitrobenzene [cytosol] <=> cholate [cytosol] + HCO3- [extracellular] + S-glutathionyl-2-4-dinitrobenzene [extracellular]. HMR_1881, encoded by LOC105096489 or SLCO1A2 or SLC7A9. PMID 11076394, 11076396, 14579113.
- cholate [extracellular] + HCO3- [cytosol] + S-glutathionyl-ethacrynic acid [cytosol] <=> cholate [cytosol] + HCO3- [extracellular] + S-glutathionyl-ethacrynic acid [extracellular]. HMR_1882, encoded by LOC105096489 or SLCO1A2 or SLC7A9. PMID 11076394, 11076396, 14579113.
- glycocholate [extracellular] + GSH [cytosol] + HCO3- [cytosol] <=> glycocholate [cytosol] + GSH [extracellular] + HCO3- [extracellular]. HMR_1876, encoded by LOC105096489 or SLCO1A2 or SLC7A9. PMID 11076394, 11076396, 14579113.
- ATP [cytosol] + glycocholate [cytosol] + H2O [cytosol] => ADP [cytosol] + glycocholate [extracellular] + H+ [cytosol] + Pi [cytosol]. HMR_1868, encoded by ABCC11 or SLC51B or ABCC3 or ABCB11 or ABCC4 or SLC51A. PMID 12663868, 17404808, 11076396.
- glycocholate [extracellular] + Na+ [extracellular] => glycocholate [cytosol] + Na+ [cytosol]. HMR_1862, encoded by SLC10A1 or SLC10A2. PMID 15297262.
- glutathionyl-leukotriene C4 [cytosol] + glycocholate [extracellular] + HCO3- [cytosol] <=> glutathionyl-leukotriene C4 [extracellular] + glycocholate [cytosol] + HCO3- [extracellular]. HMR_1883, encoded by LOC105096489 or SLCO1A2 or SLC7A9. PMID 11076394, 11076396, 14579113.
- chenodiol [extracellular] + glutathionyl-leukotriene C4 [cytosol] + HCO3- [cytosol] <=> chenodiol [cytosol] + glutathionyl-leukotriene C4 [extracellular] + HCO3- [extracellular]. HMR_1886, encoded by LOC105096489 or SLCO1A2 or SLC7A9. PMID 11076394, 11076396, 14579113.
- ATP [cytosol] + chenodiol [cytosol] + H2O [cytosol] => ADP [cytosol] + chenodiol [extracellular] + H+ [cytosol] + Pi [cytosol]. HMR_1853, encoded by ABCC2 or ABCC1. PMID 14716480, 15209530, 15297262.
- chenodiol [extracellular] + 2 Na+ [extracellular] => chenodiol [cytosol] + 2 Na+ [cytosol]. HMR_1864, encoded by SLC10A1 or SLC10A2. PMID 11076396, 11819755, 17404808, 6384004.
- chenodiol [extracellular] + HCO3- [cytosol] + S-glutathionyl-2-4-dinitrobenzene [cytosol] <=> chenodiol [cytosol] + HCO3- [extracellular] + S-glutathionyl-2-4-dinitrobenzene [extracellular]. HMR_1887, encoded by LOC105096489 or SLCO1A2 or SLC7A9. PMID 11076394, 11076396, 14579113.
- chenodiol [extracellular] + HCO3- [cytosol] + S-glutathionyl-ethacrynic acid [cytosol] <=> chenodiol [cytosol] + HCO3- [extracellular] + S-glutathionyl-ethacrynic acid [extracellular]. HMR_1888, encoded by LOC105096489 or SLCO1A2 or SLC7A9. PMID 11076394, 11076396, 14579113.
- GSH [cytosol] + HCO3- [cytosol] + taurocholate [extracellular] <=> GSH [extracellular] + HCO3- [extracellular] + taurocholate [cytosol]. HMR_1877, encoded by LOC105096489 or SLCO1A2 or SLC7A9. PMID 11076394, 11076396, 14579113.
- GSH [cytosol] + HCO3- [cytosol] + taurochenodeoxycholate [extracellular] <=> GSH [extracellular] + HCO3- [extracellular] + taurochenodeoxycholate [cytosol]. HMR_1879, encoded by LOC105096489 or SLCO1A2 or SLC7A9. PMID 11076394, 11076396, 14579113.
- glycocholate [extracellular] + HCO3- [cytosol] + S-glutathionyl-2-4-dinitrobenzene [cytosol] <=> glycocholate [cytosol] + HCO3- [extracellular] + S-glutathionyl-2-4-dinitrobenzene [extracellular]. HMR_1884, encoded by LOC105096489 or SLCO1A2 or SLC7A9. PMID 11076394, 11076396, 14579113.
- glycocholate [extracellular] + HCO3- [cytosol] + S-glutathionyl-ethacrynic acid [cytosol] <=> glycocholate [cytosol] + HCO3- [extracellular] + S-glutathionyl-ethacrynic acid [extracellular]. HMR_1885, encoded by LOC105096489 or SLCO1A2 or SLC7A9. PMID 11076394, 11076396, 14579113.
- glutathionyl-leukotriene C4 [cytosol] + HCO3- [cytosol] + taurocholate [extracellular] <=> glutathionyl-leukotriene C4 [extracellular] + HCO3- [extracellular] + taurocholate [cytosol]. HMR_1889, encoded by LOC105096489 or SLCO1A2 or SLC7A9. PMID 11076394, 11076396, 14579113.
- glutathionyl-leukotriene C4 [cytosol] + HCO3- [cytosol] + taurochenodeoxycholate [extracellular] <=> glutathionyl-leukotriene C4 [extracellular] + HCO3- [extracellular] + taurochenodeoxycholate [cytosol]. HMR_1892, encoded by LOC105096489 or SLCO1A2 or SLC7A9. PMID 11076394, 11076396, 14579113.
- HCO3- [cytosol] + S-glutathionyl-2-4-dinitrobenzene [cytosol] + taurocholate [extracellular] <=> HCO3- [extracellular] + S-glutathionyl-2-4-dinitrobenzene [extracellular] + taurocholate [cytosol]. HMR_1890, encoded by LOC105096489 or SLCO1A2 or SLC7A9. PMID 11076394, 11076396, 14579113.
- HCO3- [cytosol] + S-glutathionyl-ethacrynic acid [cytosol] + taurocholate [extracellular] <=> HCO3- [extracellular] + S-glutathionyl-ethacrynic acid [extracellular] + taurocholate [cytosol]. HMR_1891, encoded by LOC105096489 or SLCO1A2 or SLC7A9. PMID 11076394, 11076396, 14579113.
- HCO3- [cytosol] + S-glutathionyl-2-4-dinitrobenzene [cytosol] + taurochenodeoxycholate [extracellular] <=> HCO3- [extracellular] + S-glutathionyl-2-4-dinitrobenzene [extracellular] + taurochenodeoxycholate [cytosol]. HMR_1893, encoded by LOC105096489 or SLCO1A2 or SLC7A9. PMID 11076394, 11076396, 14579113.
- HCO3- [cytosol] + S-glutathionyl-ethacrynic acid [cytosol] + taurochenodeoxycholate [extracellular] <=> HCO3- [extracellular] + S-glutathionyl-ethacrynic acid [extracellular] + taurochenodeoxycholate [cytosol]. HMR_1894, encoded by LOC105096489 or SLCO1A2 or SLC7A9. PMID 11076394, 11076396, 14579113.
- ATP [cytosol] + H2O [cytosol] + taurochenodeoxycholate [cytosol] => ADP [cytosol] + H+ [cytosol] + Pi [cytosol] + taurochenodeoxycholate [extracellular]. HMR_1872, encoded by SLC51B or ABCC3 or ABCB11 or ABCC4 or ABCC1 or SLC51A. PMID 12663868, 17404808, 11076396.
- 2 Na+ [extracellular] + taurochenodeoxycholate [extracellular] => 2 Na+ [cytosol] + taurochenodeoxycholate [cytosol]. HMR_1866, encoded by SLC10A1 or SLC10A2. PMID 11076396, 11819755, 17404808, 6384004.
- ATP [cytosol] + H2O [cytosol] + taurocholate [cytosol] => ADP [cytosol] + H+ [cytosol] + Pi [cytosol] + taurocholate [extracellular]. HMR_1870, encoded by ABCC11 or SLC51B or ABCC3 or ABCB11 or ABCC4 or SLC51A. PMID 12663868, 17404808, 11076396.
- 2 Na+ [extracellular] + taurocholate [extracellular] => 2 Na+ [cytosol] + taurocholate [cytosol]. HMR_1865, encoded by SLC10A1 or SLC10A2. PMID 11076396, 11819755, 17404808, 6384004.
- glycocholate [extracellular] + 2 Na+ [extracellular] => glycocholate [cytosol] + 2 Na+ [cytosol]. HMR_1863, encoded by SLC10A1 or SLC10A2. PMID 11076396, 11819755, 17404808, 6384004.
- ATP [cytosol] + bilirubin-bisglucuronoside [cytosol] + H2O [cytosol] => ADP [cytosol] + bilirubin-bisglucuronoside [extracellular] + H+ [cytosol] + Pi [cytosol]. HMR_1896, encoded by ABCC2 or ABCC3 or ABCC1. PMID 16983557, 16847695.
- glycochenodeoxycholate [extracellular] + 2 Na+ [extracellular] => glycochenodeoxycholate [cytosol] + 2 Na+ [cytosol]. HMR_1867, encoded by SLC10A1 or SLC10A2. PMID 11076396, 11819755, 17404808, 6384004.
- ATP [cytosol] + glycochenodeoxycholate [cytosol] + H2O [cytosol] => ADP [cytosol] + glycochenodeoxycholate [extracellular] + H+ [cytosol] + Pi [cytosol]. HMR_1874, encoded by SLC51B or ABCC3 or ABCB11 or ABCC4 or SLC51A. PMID 12663868, 17404808, 11076396.

Genes: ENSCDRG00005019178, SLC27A5, SLC27A2, ABCC2, ABCC1, SLC10A1, SLC10A2, ABCC11, SLC51B, ABCC3, ABCB11, ABCC4, SLC51A, LOC105096489, SLCO1A2, SLC7A9